Polypeptide chain elongation in Saccharimonas aalborgensis (SeqCode)

Class: Protein biosynthesis. Proteins placed by automatic annotation (unreviewed entries).

Other members. Genes: efp (L336_0645, R4PL88)
